A KEGG organism pathway
Organism: Megasphaera elsdenii (Prokaryotes > Bacteria > other Bacillota > Megasphaera)
The steps and any description are KEGG's general ones. This genome's genes are matched to them by orthology.

[Reaction sequence 1]
1) L-Aspartate => 4-Phospho-L-aspartate. ATP + L-Aspartate <=> ADP + 4-Phospho-L-aspartate (R00480, EC 2.7.2.4). Catalysed by aspartate kinase: MELS_2095.
2) 4-Phospho-L-aspartate => L-Aspartate 4-semialdehyde. L-Aspartate 4-semialdehyde + Orthophosphate + NADP+ <=> 4-Phospho-L-aspartate + NADPH + H+ (R02291, EC 1.2.1.11). Catalysed by aspartate-semialdehyde dehydrogenase: MELS_1018.
3) L-Aspartate 4-semialdehyde => (2S,4S)-4-Hydroxy-2,3,4,5-tetrahydrodipicolinate. L-Aspartate 4-semialdehyde + Pyruvate <=> (2S,4S)-4-Hydroxy-2,3,4,5-tetrahydrodipicolinate + H2O (R10147, EC 4.3.3.7). Catalysed by 4-hydroxy-tetrahydrodipicolinate synthase: MELS_1019.
4) (2S,4S)-4-Hydroxy-2,3,4,5-tetrahydrodipicolinate => 2,3,4,5-Tetrahydrodipicolinate. 2,3,4,5-Tetrahydrodipicolinate + NAD+ + H2O <=> (2S,4S)-4-Hydroxy-2,3,4,5-tetrahydrodipicolinate + NADH + H+ (R04198, EC 1.17.1.8). Catalysed by 4-hydroxy-tetrahydrodipicolinate reductase: MELS_1017. Alternatively: 2,3,4,5-Tetrahydrodipicolinate + NADP+ + H2O <=> (2S,4S)-4-Hydroxy-2,3,4,5-tetrahydrodipicolinate + NADPH + H+ (R04199, EC 1.17.1.8). Catalysed by 4-hydroxy-tetrahydrodipicolinate reductase: MELS_1017.
5) 2,3,4,5-Tetrahydrodipicolinate <=> LL-2,6-Diaminoheptanedioate. LL-2,6-Diaminoheptanedioate + 2-Oxoglutarate <=> 2,3,4,5-Tetrahydrodipicolinate + L-Glutamate + H2O (R07613, EC 2.6.1.83). Catalysed by LL-diaminopimelate aminotransferase: MELS_0042.
6) LL-2,6-Diaminoheptanedioate <=> meso-2,6-Diaminoheptanedioate (R02735, EC 5.1.1.7). Catalysed by diaminopimelate epimerase: MELS_0488.
7) meso-2,6-Diaminoheptanedioate => L-Lysine. meso-2,6-Diaminoheptanedioate <=> L-Lysine + CO2 (R00451, EC 4.1.1.20). Catalysed by diaminopimelate decarboxylase: MELS_1258.

[Further reactions]
- 2-Oxoadipate <=> L-2-Aminoadipate. L-2-Aminoadipate + 2-Oxoglutarate <=> 2-Oxoadipate + L-Glutamate (R01939, EC 2.6.1.39). Catalysed by 2-aminoadipate transaminase: MELS_1408, MELS_1409.
- N-Succinyl-2-L-amino-6-oxoheptanedioate <=> N-Succinyl-LL-2,6-diaminoheptanedioate. N-Succinyl-LL-2,6-diaminoheptanedioate + 2-Oxoglutarate <=> N-Succinyl-2-L-amino-6-oxoheptanedioate + L-Glutamate (R04475, EC 2.6.1.17). Catalysed by acetylornithine/N-succinyldiaminopimelate aminotransferase: MELS_0855, MELS_1205.
- meso-2,6-Diaminoheptanedioate => UDP-N-acetylmuramoyl-L-alanyl-gamma-D-glutamyl-meso-2,6-diaminopimelate. ATP + UDP-N-acetylmuramoyl-L-alanyl-D-glutamate + meso-2,6-Diaminoheptanedioate <=> ADP + Orthophosphate + UDP-N-acetylmuramoyl-L-alanyl-gamma-D-glutamyl-meso-2,6-diaminopimelate (R02788, EC 6.3.2.13). Catalysed by UDP-N-acetylmuramoyl-L-alanyl-D-glutamate--2,6-diaminopimelate ligase: MELS_1163.
- UDP-N-acetylmuramoyl-L-alanyl-gamma-D-glutamyl-meso-2,6-diaminopimelate => UDP-N-acetylmuramoyl-L-alanyl-D-glutamyl-6-carboxy-L-lysyl-D-alanyl-D-alanine. ATP + UDP-N-acetylmuramoyl-L-alanyl-gamma-D-glutamyl-meso-2,6-diaminopimelate + D-Alanyl-D-alanine <=> ADP + Orthophosphate + UDP-N-acetylmuramoyl-L-alanyl-D-glutamyl-6-carboxy-L-lysyl-D-alanyl-D-alanine (R04617, EC 6.3.2.10). Catalysed by UDP-N-acetylmuramoyl-tripeptide--D-alanyl-D-alanine ligase: MELS_1164.
- L-Homoserine <=> L-Aspartate 4-semialdehyde. L-Homoserine + NAD+ <=> L-Aspartate 4-semialdehyde + NADH + H+ (R01773, EC 1.1.1.3). Catalysed by homoserine dehydrogenase: MELS_0958.
- L-Homoserine <=> L-Aspartate 4-semialdehyde. L-Homoserine + NADP+ <=> L-Aspartate 4-semialdehyde + NADPH + H+ (R01775, EC 1.1.1.3). Catalysed by homoserine dehydrogenase: MELS_0958.

Name of this pathway: Lysine biosynthesis - Megasphaera elsdenii
KEGG pathway med00300
Class: Metabolism > Amino acid metabolism

[Modules complete in this genome]
- Lysine biosynthesis, DAP aminotransferase pathway, aspartate => lysine (M00527)
